S-adenosylmethioninamine biosynthesis in Paenibacillus baekrokdamisoli

Class: Amine and polyamine biosynthesis. Proteins placed by automatic annotation (unreviewed entries).

Sub-pathway: S-adenosylmethioninamine from S-adenosyl-L-methionine
Step 1 of 1: adenosylmethionine decarboxylase (EC 4.1.1.50). Genes: speD_1 (Back11_05410, A0A3G9ILH6), speD_2 (Back11_36310, A0A3G9IV20)
  S-adenosyl-L-methionine + H(+) = S-adenosyl 3-(methylsulfanyl)propylamine + CO2 [RHEA:15981]
